Pathway: Arginine biosynthesis - Pyrgilauda ruficollis (rufous-necked snowfinch)
KEGG pathway pruf00220
Organism: Pyrgilauda ruficollis (rufous-necked snowfinch) (Eukaryotes > Animals > Birds > Passeriformes)
Genes are placed on KEGG's reference pathway by orthology. The organism may not use every step.
Class: Metabolism > Amino acid metabolism

[Urea cycle (module M00029, complete in this genome)]
1. Ammonia => Carbamoyl phosphate. 2 ATP + Ammonia + CO2 + H2O <=> 2 ADP + Orthophosphate + Carbamoyl phosphate (R00149, EC 6.3.4.16). Catalysed by carbamoyl-phosphate synthase (ammonia): CPS1 (121364445).
2. Carbamoyl phosphate + L-Ornithine => L-Citrulline. Carbamoyl phosphate + L-Ornithine <=> Orthophosphate + L-Citrulline (R01398, EC 2.1.3.3). Catalysed by ornithine carbamoyltransferase: OTC (121364523).
3. L-Citrulline + L-Aspartate => N-(L-Arginino)succinate. ATP + L-Citrulline + L-Aspartate <=> AMP + Diphosphate + N-(L-Arginino)succinate (R01954, EC 6.3.4.5). Catalysed by argininosuccinate synthase: ASS1 (121357558).
4. N-(L-Arginino)succinate => L-Arginine + Fumarate. N-(L-Arginino)succinate <=> Fumarate + L-Arginine (R01086, EC 4.3.2.1). Catalysed by argininosuccinate lyase: 121361776, 121361777.
5. L-Arginine => L-Ornithine + Urea. L-Arginine + H2O <=> L-Ornithine + Urea (R00551, EC 3.5.3.1). Catalysed by arginase: ARG2 (121349568).

[Ornithine-ammonia cycle (module M00978, partly present)]
1. Ammonia => L-Glutamine. ATP + L-Glutamate + Ammonia <=> ADP + Orthophosphate + L-Glutamine (R00253, EC 6.3.1.2). Catalysed by glutamine synthetase: 121357653, GLUL (121359748).
2. L-Glutamine => Carbamoyl phosphate. 2 ATP + L-Glutamine + HCO3- + H2O <=> 2 ADP + Orthophosphate + L-Glutamate + Carbamoyl phosphate (R00575, EC 6.3.5.5). Catalysed by carbamoyl-phosphate synthase / aspartate carbamoyltransferase / dihydroorotase: CAD (121355675).
3. Carbamoyl phosphate => L-Citrulline. Reaction R01398 (OTC), as in step 2 of module M00029.
4. L-Citrulline => N-(L-Arginino)succinate. Reaction R01954 (ASS1), as in step 3 of module M00029.
5. N-(L-Arginino)succinate => L-Arginine. Reaction R01086 (121361776, 121361777), as in step 4 of module M00029.
6. L-Arginine => CO2 + Ammonia. Reaction R13308. No gene is listed for this step.

[Further reactions]
- N-Acetylornithine => L-Ornithine. N-Acetylornithine + H2O <=> Acetate + L-Ornithine (R00669, EC 3.5.1.14). Catalysed by aminoacylase: 121351117.
- L-Glutamate <=> Ammonia. L-Glutamate + NAD+ + H2O <=> 2-Oxoglutarate + Ammonia + NADH + H+ (R00243, EC 1.4.1.3). Catalysed by glutamate dehydrogenase (NAD(P)+): GLUD1 (121357243).
- L-Glutamate <=> Ammonia. L-Glutamate + NADP+ + H2O <=> 2-Oxoglutarate + Ammonia + NADPH + H+ (R00248, EC 1.4.1.3). Catalysed by glutamate dehydrogenase (NAD(P)+): GLUD1.
- L-Arginine <=> L-Citrulline. 2 L-Arginine + 4 Oxygen + 3 NADPH + 3 H+ <=> 2 Nitric oxide + 2 L-Citrulline + 3 NADP+ + 4 H2O (R00557, EC 1.14.13.39). Catalysed by nitric-oxide synthase, brain: NOS1 (121364923); nitric-oxide synthase, inducible: NOS2 (121361668); nitric-oxide synthase, endothelial: NOS3 (121356981).
- L-Glutamine => Ammonia. L-Glutamine + H2O <=> L-Glutamate + Ammonia (R00256, EC 3.5.1.2, 6.3.5.5). Catalysed by glutaminase: GLS (121364359); carbamoyl-phosphate synthase / aspartate carbamoyltransferase / dihydroorotase: CAD.
- 2-Oxoglutarate => L-Glutamate. L-Alanine + 2-Oxoglutarate <=> Pyruvate + L-Glutamate (R00258, EC 2.6.1.2). Catalysed by alanine transaminase: GPT2 (121348839).
- 2-Oxoglutarate => L-Glutamate. L-Aspartate + 2-Oxoglutarate <=> Oxaloacetate + L-Glutamate (R00355, EC 2.6.1.1). Catalysed by aspartate aminotransferase, cytoplasmic: GOT1 (121350223); aspartate aminotransferase, mitochondrial: GOT2 (121348815).

[Compounds on the reference map, across all species]
CO2; Ammonia; L-Glutamate; 2-Oxoglutarate; L-Aspartate; L-Arginine; L-Glutamine; L-Ornithine; Urea; Fumarate; Carbamoyl phosphate; HCO3-; L-Citrulline; N-Acetylornithine; N-Acetyl-L-glutamate; Urea-1-carboxylate; N-Acetyl-L-glutamate 5-semialdehyde; N-(L-Arginino)succinate; N-Acetyl-L-glutamate 5-phosphate; N-Acetyl-L-citrulline; LysW-L-glutamate; LysW-L-glutamyl 5-phosphate; LysW-L-glutamate 5-semialdehyde; LysW-L-ornithine

[Modules complete in this genome]
- Urea cycle (M00029)
- Arginine biosynthesis, ornithine => arginine (M00844)

[Related pathways]
- Citrate cycle (TCA cycle); Pyrimidine metabolism; Alanine, aspartate and glutamate metabolism; Arginine and proline metabolism; D-Amino acid metabolism; Nitrogen metabolism
